D-alanine biosynthesis in Bacillus cytotoxicus NVH 391-98

Class: Amino-acid biosynthesis. Proteins placed by automatic annotation (unreviewed entries).

Sub-pathway: D-alanine from L-alanine
Step 1 of 1: alanine racemase (EC 5.1.1.1). Genes: Bcer98_0238 (A7GKE6), Bcer98_1563 (A7GP16)
  L-alanine = D-alanine [RHEA:20249]
